Organism: Cytobacillus solani. Proteins placed by automatic annotation (unreviewed entries).

Sub-pathway: 5-aminolevulinate from L-glutamyl-tRNA(Glu)
Step 1 of 2: glutamyl-tRNA reductase (EC 1.2.1.70). Genes: hemA (AN957_20300, A0A0Q3TBX5)
  (S)-4-amino-5-oxopentanoate + tRNA(Glu) + NADP(+) = L-glutamyl-tRNA(Glu) + NADPH + H(+) [RHEA:12344]
Step 2 of 2: glutamate-1-semialdehyde 2,1-aminomutase (EC 5.4.3.8). Genes: hemL (AN957_05680, A0A0Q3QKP0), hemL (AN957_20275, A0A0Q3QT30), hemL (AN957_11905, A0A0Q3VHN3)
  (S)-4-amino-5-oxopentanoate = 5-aminolevulinate [RHEA:14265]

Sub-pathway: coproporphyrinogen-III from 5-aminolevulinate
Step 1 of 4: porphobilinogen synthase (EC 4.2.1.24). Genes: AN957_20280 (A0A0Q3QRB3)
  2 5-aminolevulinate = porphobilinogen + 2 H2O + H(+) [RHEA:24064]
Step 3 of 4: uroporphyrinogen-III synthase (EC 4.2.1.75). Genes: AN957_20285 (A0A0Q3VJ70)
  hydroxymethylbilane = uroporphyrinogen III + H2O [RHEA:18965]
Step 4 of 4: uroporphyrinogen decarboxylase (EC 4.1.1.37). Genes: hemE (AN957_08465, A0A0Q3T561)
  uroporphyrinogen III + 4 H(+) = coproporphyrinogen III + 4 CO2 [RHEA:19865]

Pathway: protoporphyrin-IX biosynthesis (porphyrin-containing compound metabolism) in Cytobacillus solani.
